One subsystem of EMBL GEMs Tranquillimonas alkanivorans DSM 19547, a genome-scale metabolic model of Tranquillimonas alkanivorans DSM 19547: 3 reactions and 2 genes.
The model file names no subsystems; reactions are grouped by the subsystem or pathway that their identifiers have in BiGG, VMH, KEGG or MetaCyc, so a group may be only a fragment of its pathway.

- D-Fructose 1-phosphate <-> Dihydroxyacetone phosphate + D-Glyceraldehyde in the cytosol. D Fructose 1 phosphate D glyceraldehyde 3 phosphate lyase (EC 4.1.2.13), no gene assigned.
- GTP + H+ + D-Mannose 1-phosphate -> GDP-D-mannose + Diphosphate in the cytosol. Mannose 1 phosphate guanylyltransferase (EC 2.7.7.13), encoded by WP_093417659.1.
- NAD+ + D-Sorbitol -> D-Fructose + H+ + NADH in the cytosol. D sorbitol dehydrogenase  D fructose producing (EC 1.1.1.15), encoded by WP_093421657.1.

Subsystem: Fructose and mannose metabolism